L-tryptophan biosynthesis in Meridianimarinicoccus roseus

Class: Amino-acid biosynthesis. Proteins placed by automatic annotation (unreviewed entries).

Sub-pathway: L-tryptophan from chorismate
Step 1 of 5: anthranilate synthase (EC 4.1.3.27). Genes: trpE (DKT77_08765, A0A2V2LL28)
  chorismate + L-glutamine = anthranilate + pyruvate + L-glutamate + H(+) [RHEA:21732]
Step 2 of 5: anthranilate phosphoribosyltransferase (EC 2.4.2.18). Genes: trpD (DKT77_08780, A0A2V2LD79)
  N-(5-phospho-beta-D-ribosyl)anthranilate + diphosphate = 5-phospho-alpha-D-ribose 1-diphosphate + anthranilate [RHEA:11768]
Step 3 of 5: phosphoribosylanthranilate isomerase (EC 5.3.1.24). Genes: trpF (DKT77_15370, A0A2V2L885)
  N-(5-phospho-beta-D-ribosyl)anthranilate = 1-(2-carboxyphenylamino)-1-deoxy-D-ribulose 5-phosphate [RHEA:21540]
Step 4 of 5: indole-3-glycerol-phosphate synthase (EC 4.1.1.48). Genes: trpC (DKT77_08785, A0A2V2LMQ9)
  1-(2-carboxyphenylamino)-1-deoxy-D-ribulose 5-phosphate + H(+) = (1S,2R)-1-C-(indol-3-yl)glycerol 3-phosphate + CO2 + H2O [RHEA:23476]
Step 5 of 5: tryptophan synthase (EC 4.2.1.20). Genes: trpA (DKT77_07435, A0A2V2LCM3), trpB (DKT77_15375, A0A2V2LI25)
  (1S,2R)-1-C-(indol-3-yl)glycerol 3-phosphate + L-serine = D-glyceraldehyde 3-phosphate + L-tryptophan + H2O [RHEA:10532]
